Protein pupylation in Mycobacterium vicinigordonae

Class: Protein modification. Proteins placed by automatic annotation (unreviewed entries).

Other members. Genes: pafA (H0P51_16515, A0A7D6DV00)
